L-histidine biosynthesis in Duganella phyllosphaerae

Class: Amino-acid biosynthesis. Proteins placed by automatic annotation (unreviewed entries).

Sub-pathway: L-histidine from 5-phospho-alpha-D-ribose 1-diphosphate
Step 1 of 9: ATP phosphoribosyltransferase (EC 2.4.2.17). Genes: hisG (DUPY_36830, A0A1E7WFJ2)
  1-(5-phospho-beta-D-ribosyl)-ATP + diphosphate = 5-phospho-alpha-D-ribose 1-diphosphate + ATP [RHEA:18473]
Step 2 of 9: phosphoribosyl-ATP diphosphatase (EC 3.6.1.31). Genes: hisE (DUPY_36740, A0A1E7WFH6)
  1-(5-phospho-beta-D-ribosyl)-ATP + H2O = 1-(5-phospho-beta-D-ribosyl)-5'-AMP + diphosphate + H(+) [RHEA:22828]
Step 3 of 9: phosphoribosyl-AMP cyclohydrolase (EC 3.5.4.19); phosphoribosyl-ATP diphosphatase (EC 3.6.1.31). Genes: hisI (DUPY_36750, A0A1E7WFQ6)
  1-(5-phospho-beta-D-ribosyl)-5'-AMP + H2O = 1-(5-phospho-beta-D-ribosyl)-5-[(5-phospho-beta-D-ribosylamino)methylideneamino]imidazole-4-carboxamide [RHEA:20049]
  1-(5-phospho-beta-D-ribosyl)-ATP + H2O = 1-(5-phospho-beta-D-ribosyl)-5'-AMP + diphosphate + H(+) [RHEA:22828]
Step 4 of 9: 1-(5-phosphoribosyl)-5-[(5-phosphoribosylamino)methylideneamino]imidazole-4-carboxamide isomerase (EC 5.3.1.16). Genes: hisA (DUPY_36770, A0A1E7WFE0)
  1-(5-phospho-beta-D-ribosyl)-5-[(5-phospho-beta-D-ribosylamino)methylideneamino]imidazole-4-carboxamide = 5-[(5-phospho-1-deoxy-D-ribulos-1-ylimino)methylamino]-1-(5-phospho-beta-D-ribosyl)imidazole-4-carboxamide [RHEA:15469]
Step 5 of 9: imidazole glycerol-phosphate synthase (EC 4.3.2.10). Genes: hisF (DUPY_36760, A0A1E7WFE3)
  5-[(5-phospho-1-deoxy-D-ribulos-1-ylimino)methylamino]-1-(5-phospho-beta-D-ribosyl)imidazole-4-carboxamide + L-glutamine = D-erythro-1-(imidazol-4-yl)glycerol 3-phosphate + 5-amino-1-(5-phospho-beta-D-ribosyl)imidazole-4-carboxamide + L-glutamate + H(+) [RHEA:24793]
Step 5 of 9: imidazole glycerol-phosphate synthase (EC 4.3.2.10); glutaminase (EC 3.5.1.2). Genes: hisH1 (DUPY_36780, A0A1E7WFH1)
  5-[(5-phospho-1-deoxy-D-ribulos-1-ylimino)methylamino]-1-(5-phospho-beta-D-ribosyl)imidazole-4-carboxamide + L-glutamine = D-erythro-1-(imidazol-4-yl)glycerol 3-phosphate + 5-amino-1-(5-phospho-beta-D-ribosyl)imidazole-4-carboxamide + L-glutamate + H(+) [RHEA:24793]
  L-glutamine + H2O = L-glutamate + NH4(+) [RHEA:15889]
Step 6 of 9: imidazoleglycerol-phosphate dehydratase (EC 4.2.1.19). Genes: hisB (DUPY_36790, A0A1E7WFG8)
  D-erythro-1-(imidazol-4-yl)glycerol 3-phosphate = 3-(imidazol-4-yl)-2-oxopropyl phosphate + H2O [RHEA:11040]
Step 7 of 9: histidinol-phosphate transaminase (EC 2.6.1.9). Genes: hisC (DUPY_52330, A0A1E7W6I8), hisC2_2 (DUPY_36800, A0A1E7WFE4), hisC2_1 (DUPY_31820, A0A1E7WHZ9)
  L-histidinol phosphate + 2-oxoglutarate = 3-(imidazol-4-yl)-2-oxopropyl phosphate + L-glutamate [RHEA:23744]
Step 9 of 9: histidinol dehydrogenase (EC 1.1.1.23). Genes: hisD (DUPY_36820, A0A1E7WFI1)
  L-histidinol + 2 NAD(+) + H2O = L-histidine + 2 NADH + 3 H(+) [RHEA:20641]

Not placed at a step:
Other members. Genes: hisZ (DUPY_41710, A0A1E7WD96)
